# Phytohormone action > cytokinin > conjugation and degradation > cytokinin dehydrogenase

Organism: Setaria viridis
Source: MapMan bin assignment (PLAZA 5.0)

Genes assigned to this bin (10):
LOC117855716, LOC117863934, LOC117862053, LOC117849954, LOC117839989, LOC117854955, LOC117864264, LOC117854706, LOC117854039, LOC117855678

Identifier: 11.4.3.2
Parent bin: Phytohormone action > cytokinin > conjugation and degradation
